# Arginine and proline metabolism - Acinetobacter venetianus
KEGG pathway avz00330
Organism: Acinetobacter venetianus (Prokaryotes > Bacteria > other Gammaproteobacteria > Acinetobacter)
The steps and any description are KEGG's general ones. This genome's genes are matched to them by orthology.
Only part of this genome's gene assignments is listed here.
Class: Metabolism > Amino acid metabolism

Arginine succinyltransferase pathway, arginine => glutamate (module M00879, complete in this genome)
1. L-Arginine => N2-Succinyl-L-arginine. Succinyl-CoA + L-Arginine <=> CoA + N2-Succinyl-L-arginine (R00832, EC 2.3.1.109). Catalysed by arginine N-succinyltransferase: astA (HWI77_08205).
2. N2-Succinyl-L-arginine => N2-Succinyl-L-ornithine. N2-Succinyl-L-arginine + 2 H2O <=> N2-Succinyl-L-ornithine + CO2 + 2 Ammonia (R04189, EC 3.5.3.23). Catalysed by succinylarginine dihydrolase: astB (HWI77_08195).
3. N2-Succinyl-L-ornithine => N-Succinyl-L-glutamate 5-semialdehyde. N2-Succinyl-L-ornithine + 2-Oxoglutarate <=> N-Succinyl-L-glutamate 5-semialdehyde + L-Glutamate (R04217, EC 2.6.1.81). Catalysed by succinylornithine aminotransferase: HWI77_08210.
4. N-Succinyl-L-glutamate 5-semialdehyde => N-Succinyl-L-glutamate. N-Succinyl-L-glutamate 5-semialdehyde + NAD+ + H2O <=> N-Succinyl-L-glutamate + NADH + H+ (R05049, EC 1.2.1.71). Catalysed by succinylglutamic semialdehyde dehydrogenase: astD (HWI77_08200).
5. N-Succinyl-L-glutamate => L-Glutamate. N-Succinyl-L-glutamate + H2O <=> L-Glutamate + Succinate (R00411, EC 3.5.1.96). Catalysed by succinylglutamate desuccinylase: astE (HWI77_08190).

Proline degradation, proline => glutamate (module M00970, complete in this genome)
1. L-Proline => (S)-1-Pyrroline-5-carboxylate. L-Proline + Quinone <=> (S)-1-Pyrroline-5-carboxylate + Hydroquinone (R01253, EC 1.5.5.2). Catalysed by RHH-type transcriptional regulator, proline utilization regulon repressor / proline dehydrogenase / delta 1-pyrroline-5-carboxylate dehydrogenase: putA (HWI77_07165).
2. (S)-1-Pyrroline-5-carboxylate <=> L-Glutamate 5-semialdehyde. L-Glutamate 5-semialdehyde <=> (S)-1-Pyrroline-5-carboxylate + H2O (R03314). Non-enzymatic.
3. L-Glutamate 5-semialdehyde => L-Glutamate. L-Glutamate 5-semialdehyde + NADP+ + H2O <=> L-Glutamate + NADPH + H+ (R13148, EC 1.2.1.88). Catalysed by RHH-type transcriptional regulator, proline utilization regulon repressor / proline dehydrogenase / delta 1-pyrroline-5-carboxylate dehydrogenase: putA.

GABA biosynthesis, eukaryotes, putrescine => GABA (module M00135, partly present)
1. Putrescine => N-Acetylputrescine. Reaction R01156.
2. N-Acetylputrescine => N4-Acetylaminobutanal. N-Acetylputrescine + H2O + Oxygen <=> N4-Acetylaminobutanal + Ammonia + Hydrogen peroxide (R04025, EC 1.4.3.4). Catalysed by monoamine oxidase: HWI77_08045, HWI77_08055.
3. N4-Acetylaminobutanal => 4-Acetamidobutanoate. N4-Acetylaminobutanal + NAD+ + H2O <=> 4-Acetamidobutanoate + NADH + H+ (R05050, EC 1.2.1.3). Catalysed by aldehyde dehydrogenase (NAD+): HWI77_11250.
4. 4-Acetamidobutanoate => 4-Aminobutanoate. Reaction R01987.

Further reactions
4-Guanidinobutanamide => 4-Guanidinobutanoate. 4-Guanidinobutanamide + H2O <=> 4-Guanidinobutanoate + Ammonia (R03180, EC 3.5.1.4). Catalysed by amidase: HWI77_07385.
4-Aminobutyraldehyde => 4-Aminobutanoate. 4-Aminobutyraldehyde + NADP+ + H2O <=> 4-Aminobutanoate + NADPH + H+ (R01986, EC 1.2.1.3). Catalysed by aldehyde dehydrogenase (NAD+): HWI77_11250.
4-Aminobutyraldehyde => 4-Aminobutanoate. 4-Aminobutyraldehyde + NAD+ + H2O <=> 4-Aminobutanoate + NADH + H+ (R02549, EC 1.2.1.3). Catalysed by aldehyde dehydrogenase (NAD+): HWI77_11250.
L-Glutamate 5-semialdehyde => L-Glutamate. L-Glutamate 5-semialdehyde + NAD+ + H2O <=> L-Glutamate + NADH + H+ (R00245, EC 1.2.1.88). Catalysed by RHH-type transcriptional regulator, proline utilization regulon repressor / proline dehydrogenase / delta 1-pyrroline-5-carboxylate dehydrogenase: putA.
(S)-1-Pyrroline-5-carboxylate => L-Glutamate. (S)-1-Pyrroline-5-carboxylate + NAD+ + 2 H2O <=> L-Glutamate + NADH + H+ (R00707, EC 1.2.1.88). Catalysed by RHH-type transcriptional regulator, proline utilization regulon repressor / proline dehydrogenase / delta 1-pyrroline-5-carboxylate dehydrogenase: putA.
L-4-Hydroxyglutamate semialdehyde => L-erythro-4-Hydroxyglutamate. L-erythro-4-Hydroxyglutamate + NADH + H+ <=> L-4-Hydroxyglutamate semialdehyde + NAD+ + H2O (R05051, EC 1.2.1.88). Catalysed by RHH-type transcriptional regulator, proline utilization regulon repressor / proline dehydrogenase / delta 1-pyrroline-5-carboxylate dehydrogenase: putA.
L-erythro-4-Hydroxyglutamate => (4R)-4-Hydroxy-2-oxoglutarate. L-erythro-4-Hydroxyglutamate + 2-Oxoglutarate <=> (4R)-4-Hydroxy-2-oxoglutarate + L-Glutamate (R05052, EC 2.6.1.1). Catalysed by aspartate aminotransferase: HWI77_11810.
L-1-Pyrroline-3-hydroxy-5-carboxylate => L-erythro-4-Hydroxyglutamate. L-1-Pyrroline-3-hydroxy-5-carboxylate + NAD+ + 2 H2O <=> L-erythro-4-Hydroxyglutamate + NADH + H+ (R04444, EC 1.2.1.88). Catalysed by RHH-type transcriptional regulator, proline utilization regulon repressor / proline dehydrogenase / delta 1-pyrroline-5-carboxylate dehydrogenase: putA.
L-1-Pyrroline-3-hydroxy-5-carboxylate => L-erythro-4-Hydroxyglutamate. L-1-Pyrroline-3-hydroxy-5-carboxylate + NADP+ + 2 H2O <=> L-erythro-4-Hydroxyglutamate + NADPH + H+ (R04445, EC 1.2.1.88). Catalysed by RHH-type transcriptional regulator, proline utilization regulon repressor / proline dehydrogenase / delta 1-pyrroline-5-carboxylate dehydrogenase: putA.

Modules complete in this genome
Arginine succinyltransferase pathway, arginine => glutamate (M00879)
Proline degradation, proline => glutamate (M00970)
